# Nucleotide excision repair - Lactobacillus acidophilus La-14
KEGG pathway lad03420
Organism: Lactobacillus acidophilus La-14 (Prokaryotes > Bacteria > Bacilli > Lactobacillus)
The steps and any description are KEGG's general ones. This genome's genes are matched to them by orthology.
Class: Genetic Information Processing > Replication and repair

Genes:
- LA14_0266: Transcription-repair coupling factor [K03723; EC 5.6.2.4]
- LA14_0715: Excinuclease ABC subunit A [K03701]
- LA14_1017: Excinuclease ABC subunit A like protein [K03701]
- LA14_0714: Excinuclease ABC subunit B [K03702]
- LA14_0962: Excinuclease ABC subunit C [K03703]
- LA14_0556: ATP-dependent DNA helicase UvrD/PcrA [K03657; EC 5.6.2.4]
- LA14_1677: Superfamily I DNA and RNA helicase [K03657; EC 5.6.2.4]
- LA14_1542: DNA polymerase I [K02335; EC 2.7.7.7]
- LA14_0557: DNA ligase [K01972; EC 6.5.1.2]
